TRNA-queuosine biosynthesis in Adlercreutzia muris

Class: tRNA modification. Proteins placed by automatic annotation (unreviewed entries).

Member: preQ1 synthase (EC 1.7.1.13). Genes: queF (F8D48_09945, A0A7C8BTU3)
  7-aminomethyl-7-carbaguanine + 2 NADP(+) = 7-cyano-7-carbaguanine + 2 NADPH + 3 H(+) [RHEA:13409]
Member: tRNA-guanosine(34) preQ1 transglycosylase (EC 2.4.2.29). Genes: tgt (F8D48_02230, A0A7C8FXI1)
  7-aminomethyl-7-carbaguanine + guanosine(34) in tRNA = 7-aminomethyl-7-carbaguanosine(34) in tRNA + guanine [RHEA:24104]
Member: S-adenosylmethionine:tRNA ribosyltransferase-isomerase (EC 2.4.99.17). Genes: queA (F8D48_02240, A0A7C8FUB1)
  7-aminomethyl-7-carbaguanosine(34) in tRNA + S-adenosyl-L-methionine = epoxyqueuosine(34) in tRNA + adenine + L-methionine + 2 H(+) [RHEA:32155]
Member: epoxyqueuosine reductase (EC 1.17.99.6). Genes: F8D48_08195 (A0A7C8BQI6)
  epoxyqueuosine(34) in tRNA + AH2 = queuosine(34) in tRNA + A + H2O [RHEA:32159]
